Organism: Gordonia otitidis NBRC 100426. Proteins placed by automatic annotation (unreviewed entries).

Sub-pathway: ppGpp from GTP
Step 1 of 2: GTP diphosphokinase (EC 2.7.6.5). Genes: relA (GOOTI_144_00100, H5TNT0)
  GTP + ATP = guanosine 3'-diphosphate 5'-triphosphate + AMP [RHEA:22088]

Pathway: ppGpp biosynthesis (purine metabolism) in Gordonia otitidis NBRC 100426.
